MapMan bin: Protein modification > glycosylation > O-linked glycosylation > hydroxyproline O-linked glycosylation > arabinosyltransferase (XEG113)
Species: Setaria viridis
Database: MapMan bin assignment (PLAZA 5.0)
Identifier: 18.1.2.1.3
Parent bin: Protein modification > glycosylation > O-linked glycosylation > hydroxyproline O-linked glycosylation

Genes assigned to this bin (1):
- LOC117839739 (arabinosyltransferase XEG113)
